Glycolysis in Piptocephalis cylindrospora

Class: Carbohydrate degradation. Proteins placed by automatic annotation (unreviewed entries).

Sub-pathway: D-glyceraldehyde 3-phosphate and glycerone phosphate from D-glucose
Step 1 of 4: hexokinase (EC 2.7.1.1). Genes: BJ684DRAFT_6977 (A0A4P9Y9J0)
  a D-hexose + ATP = a D-hexose 6-phosphate + ADP + H(+) [RHEA:22740]
  D-fructose + ATP = D-fructose 6-phosphate + ADP + H(+) [RHEA:16125]

Sub-pathway: pyruvate from D-glyceraldehyde 3-phosphate
Step 1 of 5: glyceraldehyde-3-phosphate dehydrogenase (phosphorylating) (EC 1.2.1.12); glyceraldehyde-3-phosphate dehydrogenase (NAD(P)(+)) (phosphorylating) (EC 1.2.1.59). Genes: BJ684DRAFT_21222 (A0A4P9Y0N1)
  D-glyceraldehyde 3-phosphate + phosphate + NAD(+) = (2R)-3-phospho-glyceroyl phosphate + NADH + H(+) [RHEA:10300]
Step 5 of 5: pyruvate kinase (EC 2.7.1.40). Genes: BJ684DRAFT_21238 (A0A4P9Y0F1)
  pyruvate + ATP = phosphoenolpyruvate + ADP + H(+) [RHEA:18157]

Not placed at a step:
Other members. Genes: BJ684DRAFT_22166 (A0A4P9XY63), BJ684DRAFT_20038 (A0A4V1IY65)
